Gut microbiome atlas model msp_1656: Sphingolipid metabolism
Organism: unclassified Lachnospiraceae (metagenomic species pangenome msp_1656)
6 reactions.
The model file names no subsystems; reactions are grouped by the subsystem or pathway that their identifiers have in BiGG, VMH, KEGG or MetaCyc, so a group may be only a fragment of its pathway.

1. beta-D-Galactosyl-1,4-beta-D-glucosylceramide galactohydrolase (rxn02409), EC 3.2.1.23
   H2O + LacCer => beta D-Galactose + Glucocerebroside  (cytosol)

2. D-Glucosyl-N-acylsphingosine glucohydrolase (rxn01089), EC 3.2.1.45
   H2O + Glucocerebroside => D-Glucose + Ceramide  (cytosol)

3. Acylneuraminyl hydrolase (rxn02821), EC 3.2.1.18
   H2O + GM4 => Neu5Ac + Cerebroside  (cytosol)

4. Sulfatide sulfohydrolase (rxn06798), EC 3.1.6.1, 3.1.6.8
   H2O + Sulfatide => Sulfate + H+ + Cerebroside  (cytosol)

5. beta-D-Galactosyl-1,4-beta-D-glucosylceramide galactohydrolase (rxn11567), EC 3.2.1.23
   H2O + LacCer => Galactose + Glucocerebroside  (cytosol)

6. Digalactosylceramide galactohydrolase (rxn11587), EC 3.2.1.22
   H2O + Digalactosylceramide => Galactose + Cerebroside  (cytosol)